CDP-diacylglycerol biosynthesis III in Roseitalea porphyridii
Subsystem of Roseitalea-porphyridii (paromita98/RECONSTRUCTION-OF-GENOME-SCALE-METABOLIC-MODEL), a genome-scale metabolic model of Roseitalea porphyridii. It holds 34 reactions and 1 gene.

- H+ + NADH + Glycerone-phosphate -> NAD + Glycerol-3-phosphate in the cytosol. sn-Glycerol-3-phosphate:NAD+ 2-oxidoreductase (EC 1.1.1.94), encoded by NZ_CP036532_1_3461077_3462036.
- H+ + NADPH + Glycerone-phosphate -> NADP + Glycerol-3-phosphate in the cytosol. sn-Glycerol-3-phosphate:NADP+ 2-oxidoreductase (EC 1.1.1.94), encoded by NZ_CP036532_1_3461077_3462036.
- Acyl-CoA + 2-Acyl-sn-glycerol 3-phosphate -> H+ + CoA + 1,2-diacyl-sn-glycerol 3-phosphate in the cytosol. Acyl-CoA:2-acyl-sn-glycerol-3-phosphate O-acyltransferase (EC 2.3.1.51), no gene assigned.
- CTP + 1,2-diacyl-sn-glycerol 3-phosphate <-> PPi + H+ + CDP-diacylglycerol in the cytosol. CTP:phosphatidate cytidyltransferase (EC 2.7.7.41), no gene assigned.
- H+ + Dodecanoyl-ACP + 1-dodecanoyl-sn-glycerol 3-phosphate -> ACP + 1,2-didodecanoyl-sn-glycerol 3-phosphate in the cytosol. 1-tetradecanoyl-sn-glycerol 3-phosphate O-acyltransferase (n-C12:0) (EC 2.3.1.51), no gene assigned.
- H+ + Myristoyl-ACP + 1-tetradecanoyl-sn-glycerol 3-phosphate <-> ACP + 1,2-ditetradecanoyl-sn-glycerol 3-phosphate in the cytosol. 1-tetradecanoyl-sn-glycerol 3-phosphate O-acyltransferase (n-C14:0) (EC 2.3.1.51), no gene assigned.
- CTP + 1,2-ditetradecanoyl-sn-glycerol 3-phosphate -> PPi + H+ + CDP-1,2-ditetradecanoylglycerol in the cytosol. CDP-diacylglycerol synthetase (n-C14:0) (EC 2.7.7.41), no gene assigned.
- CTP + 1,2-didodecanoyl-sn-glycerol 3-phosphate -> PPi + H+ + CDP-1,2-didodecanoylglycerol in the cytosol. CDP-diacylglycerol synthetase (n-C12:0) (EC 2.7.7.41), no gene assigned.
- Tetradecenoyl-ACP + 1-tetradec-7-enoyl-sn-glycerol 3-phosphate -> ACP + 1,2-ditetradec-7-enoyl-sn-glycerol 3-phosphate in the cytosol. 1-tetradec-7-enoyl-sn-glycerol 3-phosphate O-acyltransferase (n-C14:1) (EC 2.3.1.51), no gene assigned.
- CTP + 1,2-ditetradec-7-enoyl-sn-glycerol 3-phosphate -> PPi + H+ + CDP-1,2-ditetradec-7-enoylglycerol in the cytosol. CDP-diacylglycerol synthetase (n-C14:1) (EC 2.7.7.41), no gene assigned.
- Palmitoyl-ACP + 1-hexadecanoyl-sn-glycerol 3-phosphate -> ACP + 1,2-dihexadecanoyl-sn-glycerol 3-phosphate in the cytosol. 1-hexadecanoyl-sn-glycerol 3-phosphate O-acyltransferase (n-C16:0) (EC 2.3.1.51), no gene assigned.
- CTP + 1,2-dihexadecanoyl-sn-glycerol 3-phosphate -> PPi + H+ + CDP-1,2-dihexadecanoylglycerol in the cytosol. CDP-diacylglycerol synthetase (n-C16:0) (EC 2.7.7.41), no gene assigned.
- Hexadecenoyl-ACP + 1-hexadec-9-enoyl-sn-glycerol 3-phosphate -> ACP + 1,2-dihexadec-9-enoyl-sn-glycerol 3-phosphate in the cytosol. 1-hexadec-7-enoyl-sn-glycerol 3-phosphate O-acyltransferase (n-C16:1) (EC 2.3.1.51), no gene assigned.
- CTP + 1,2-dihexadec-9-enoyl-sn-glycerol 3-phosphate -> PPi + H+ + CDP-1,2-dihexadec-9-enoylglycerol in the cytosol. CDP-diacylglycerol synthetase (n-C16:1) (EC 2.7.7.41), no gene assigned.
- H+ + Octadecanoyl-ACP + 1-octadecanoyl-sn-glycerol 3-phosphate -> ACP + 1,2-dioctadecanoyl-sn-glycerol 3-phosphate in the cytosol. 1-octadecanoyl-sn-glycerol 3-phosphate O-acyltransferase (n-C18:0) (EC 2.3.1.51), no gene assigned.
- CTP + 1,2-dioctadecanoyl-sn-glycerol 3-phosphate -> PPi + H+ + CDP-1,2-dioctadecanoylglycerol in the cytosol. CDP-diacylglycerol synthetase (n-C18:0) (EC 2.7.7.41), no gene assigned.
- Octadecenoyl-ACP + 1-octadec-11-enoyl-sn-glycerol 3-phosphate -> ACP + 1,2-dioctadec-11-enoyl-sn-glycerol 3-phosphate in the cytosol. 1-octadec-7-enoyl-sn-glycerol 3-phosphate O-acyltransferase (n-C18:1) (EC 2.3.1.51), no gene assigned.
- CTP + 1,2-dioctadec-11-enoyl-sn-glycerol 3-phosphate -> PPi + H+ + CDP-1,2-dioctadec-11-enoylglycerol in the cytosol. CDP-diacylglycerol synthetase (n-C18:1) (EC 2.7.7.41), no gene assigned.
- Palmitoyl-CoA + 1-hexadecanoyl-sn-glycerol 3-phosphate -> CoA + 1,2-dihexadecanoyl-sn-glycerol 3-phosphate in the cytosol. palmitoyl-1-acylglycerol-3-phosphate O-acyltransferase (EC 2.3.1.51), no gene assigned.
- H+ + Myristoyl-CoA + 1-tetradecanoyl-sn-glycerol 3-phosphate -> CoA + 1,2-ditetradecanoyl-sn-glycerol 3-phosphate in the cytosol. myristoyl-1-acylglycerol-3-phosphate O-acyltransferase (EC 2.3.1.51), no gene assigned.
- H+ + strcoa + 1-octadecanoyl-sn-glycerol 3-phosphate -> CoA + 1,2-dioctadecanoyl-sn-glycerol 3-phosphate in the cytosol. stearoyl-1-acylglycerol-3-phosphate O-acyltransferase (EC 2.3.1.51), no gene assigned.
- fa11coa + 1-isoheptadecanoyl-sn-glycerol 3-phosphate -> H+ + CoA + 1,2-diisoheptadecanoyl-sn-glycerol 3-phosphate in the cytosol. isoheptadecanoyl-1-acylglycerol-3-phosphate O-acyltransferase (EC 2.3.1.51), no gene assigned.
- CTP + 1,2-diisoheptadecanoyl-sn-glycerol 3-phosphate <-> PPi + H+ + CDP-1,2-diisoheptadecanoylglycerol in the cytosol. isoheptadecanoyl-phosphatidate cytidylyltransferase (EC 2.7.7.41), no gene assigned.
- fa12coa + 1-anteisoheptadecanoyl-sn-glycerol 3-phosphate -> H+ + CoA + 1,2-dianteisoheptadecanoyl-sn-glycerol 3-phosphate in the cytosol. anteisoheptadecanoyl-1-acylglycerol-3-phosphate O-acyltransferase (EC 2.3.1.51), no gene assigned.
- CTP + 1,2-dianteisoheptadecanoyl-sn-glycerol 3-phosphate <-> PPi + H+ + CDP-1,2-dianteisoheptadecanoylglycerol in the cytosol. anteisoheptadecanoyl-phosphatidate cytidylyltransferase (EC 2.7.7.41), no gene assigned.
- fa1coa + 1-isotetradecanoyl-sn-glycerol 3-phosphate -> H+ + CoA + 1,2-diisotetradecanoyl-sn-glycerol 3-phosphate in the cytosol. isotetradecanoyl-1-acylglycerol-3-phosphate O-acyltransferase (EC 2.3.1.51), no gene assigned.
- CTP + 1,2-diisotetradecanoyl-sn-glycerol 3-phosphate <-> PPi + H+ + CDP-1,2-diisotetradecanoylglycerol in the cytosol. isotetradecanoyl-phosphatidate cytidylyltransferase (EC 2.7.7.41), no gene assigned.
- fa3coa + 1-isopentadecanoyl-sn-glycerol 3-phosphate -> H+ + CoA + 1,2-diisopentadecanoyl-sn-glycerol 3-phosphate in the cytosol. isopentadecanoyl-1-acylglycerol-3-phosphate O-acyltransferase (EC 2.3.1.51), no gene assigned.
- CTP + 1,2-diisopentadecanoyl-sn-glycerol 3-phosphate <-> PPi + H+ + CDP-1,2-diisopentadecanoylglycerol in the cytosol. isopentadecanoyl-phosphatidate cytidylyltransferase (EC 2.7.7.41), no gene assigned.
- fa4coa + 1-anteisopentadecanoyl-sn-glycerol 3-phosphate -> H+ + CoA + 1,2-dianteisopentadecanoyl-sn-glycerol 3-phosphate in the cytosol. anteisopentadecanoyl-1-acylglycerol-3-phosphate O-acyltransferase (EC 2.3.1.51), no gene assigned.
- CTP + 1,2-dianteisopentadecanoyl-sn-glycerol 3-phosphate <-> PPi + H+ + CDP-1,2-dianteisopentadecanoylglycerol in the cytosol. anteisopentadecanoyl-phosphatidate cytidylyltransferase (EC 2.7.7.41), no gene assigned.
- fa6coa + 1-isohexadecanoyl-sn-glycerol 3-phosphate -> H+ + CoA + 1,2-diisohexadecanoyl-sn-glycerol 3-phosphate in the cytosol. isohexadecanoyl-1-acylglycerol-3-phosphate O-acyltransferase (EC 2.3.1.51), no gene assigned.
- CTP + 1,2-diisohexadecanoyl-sn-glycerol 3-phosphate <-> PPi + H+ + CDP-1,2-diisohexadecanoylglycerol in the cytosol. isohexadecanoyl-phosphatidate cytidylyltransferase (EC 2.7.7.41), no gene assigned.
- CTP + 2-O-(3’-hydroxy)geranyl-3-O-geranyl-sn-glycerol -> PPi + CDP-2-O-(3’-hydroxy)geranyl-3-O-geranyl-sn-glycerol in the cytosol. CDP-2-O-(3'-hydroxy)geranyl-3-O-geranyl-sn-glycerol synthase (EC 2.7.7.41), no gene assigned.